L-threonine biosynthesis in [Clostridium] ultunense Esp

Class: Amino-acid biosynthesis. Proteins placed by automatic annotation (unreviewed entries).

Sub-pathway: L-threonine from L-aspartate
Step 1 of 5: aspartate kinase (EC 2.7.2.4). Genes: CUESP1_2403 (M1ZF50), CUESP1_2783 (A0A1M4PRI6)
  L-aspartate + ATP = 4-phospho-L-aspartate + ADP [RHEA:23776]
Step 2 of 5: aspartate-semialdehyde dehydrogenase (EC 1.2.1.11). Genes: asd (CUESP1_2784, M1Z7G0), asd (CUESP1_2404, M1ZEL6)
  L-aspartate 4-semialdehyde + phosphate + NADP(+) = 4-phospho-L-aspartate + NADPH + H(+) [RHEA:24284]
Step 3 of 5: homoserine dehydrogenase (EC 1.1.1.3). Genes: CUESP1_2405 (M1Z1M5), CUESP1_2536 (M1ZH01)
  L-homoserine + NADP(+) = L-aspartate 4-semialdehyde + NADPH + H(+) [RHEA:15761]
Step 4 of 5: homoserine kinase (EC 2.7.1.39). Genes: thrB (CUESP1_2407, A0A1M4PQI8)
  L-homoserine + ATP = O-phospho-L-homoserine + ADP + H(+) [RHEA:13985]
